Solute transport > carrier-mediated transport > APC superfamily > NCS-2 family > solute transporter (NAT)
Oryza brachyantha, MapMan bin assignment (PLAZA 5.0)

Identifier: 24.2.3.3.2
Parent bin: Solute transport > carrier-mediated transport > APC superfamily > NCS-2 family

Genes assigned to this bin (11):
- LOC102701769 (nucleobase-ascorbate transporter 2-like)
- LOC102703801 (nucleobase-ascorbate transporter 6-like)
- LOC102706675 (nucleobase-ascorbate transporter 6-like)
- LOC102709869 (nucleobase-ascorbate transporter 2-like)
- LOC102710359 (nucleobase-ascorbate transporter 3)
- LOC102713483 (nucleobase-ascorbate transporter 2-like)
- LOC102714083 (nucleobase-ascorbate transporter 6-like)
- LOC102718803 (nucleobase-ascorbate transporter 6-like)
- LOC102719830 (nucleobase-ascorbate transporter 12)
- OB03G37550
- OB07G20770
